D-alanine biosynthesis in Asticcacaulis excentricus CB 48

Class: Amino-acid biosynthesis. Proteins placed by automatic annotation (unreviewed entries).

Sub-pathway: D-alanine from L-alanine
Step 1 of 1: alanine racemase (EC 5.1.1.1). Genes: Astex_1273 (E8RNQ2)
  L-alanine = D-alanine [RHEA:20249]
